MapMan bin: Carbohydrate metabolism > sucrose metabolism > degradation > invertase activities
Species: Erigeron canadensis
Database: MapMan bin assignment (PLAZA 5.0)
Identifier: 3.1.4.1
Parent bin: Carbohydrate metabolism > sucrose metabolism > degradation
Child terms with annotated genes: Carbohydrate metabolism > sucrose metabolism > degradation > invertase activities > acid beta-fructofuranosidase (CWIN) (10); Carbohydrate metabolism > sucrose metabolism > degradation > invertase activities > acid beta-fructofuranosidase (VIN) (6); Carbohydrate metabolism > sucrose metabolism > degradation > invertase activities > alkaline sucrose-specific invertase (CIN) (8)

Carbohydrate metabolism > sucrose metabolism > degradation > invertase activities > acid beta-fructofuranosidase (CWIN) (10):
ECA233G3565, ECA236G1174, ECA240G0203, ECA240G2066, ECA240G2141, ECA246G1427, ECA246G5291, ECA247G0730, ECA247G1164, ECA248G0410

Carbohydrate metabolism > sucrose metabolism > degradation > invertase activities > acid beta-fructofuranosidase (VIN) (6):
ECA238G2854, ECA232G2053, ECA236G3724, ECA238G4606, ECA240G0014, ECA238G4200

Carbohydrate metabolism > sucrose metabolism > degradation > invertase activities > alkaline sucrose-specific invertase (CIN) (8):
- ECA246G0892
- ECA233G5923
- ECA233G3360
- ECA233G5310
- ECA238G4118
- ECA233G4231
- ECA247G2232
- ECA246G2260
